A KEGG organism pathway
Organism: Bartonella kosoy (Prokaryotes > Bacteria > Alphaproteobacteria > Bartonella)
The steps and any description are KEGG's general ones. This genome's genes are matched to them by orthology.

## Reaction sequence 1
1. D-Fructose 6-phosphate => D-Glucosamine 6-phosphate. L-Glutamine + D-Fructose 6-phosphate <=> L-Glutamate + D-Glucosamine 6-phosphate (R00768, EC 2.6.1.16). Catalysed by glutamine---fructose-6-phosphate transaminase (isomerizing): glmS (D1093_04025).
2. D-Glucosamine 6-phosphate <=> alpha-D-Glucosamine 1-phosphate. alpha-D-Glucosamine 1-phosphate <=> D-Glucosamine 6-phosphate (R02060, EC 5.4.2.10). Catalysed by phosphoglucosamine mutase: D1093_00235.
3. alpha-D-Glucosamine 1-phosphate => N-Acetyl-alpha-D-glucosamine 1-phosphate. Acetyl-CoA + alpha-D-Glucosamine 1-phosphate <=> CoA + N-Acetyl-alpha-D-glucosamine 1-phosphate (R05332, EC 2.3.1.157). Catalysed by bifunctional UDP-N-acetylglucosamine pyrophosphorylase / glucosamine-1-phosphate N-acetyltransferase: glmU (D1093_04020).
4. N-Acetyl-alpha-D-glucosamine 1-phosphate => UDP-N-acetyl-alpha-D-glucosamine. UTP + N-Acetyl-alpha-D-glucosamine 1-phosphate <=> Diphosphate + UDP-N-acetyl-alpha-D-glucosamine (R00416, EC 2.7.7.23). Catalysed by bifunctional UDP-N-acetylglucosamine pyrophosphorylase / glucosamine-1-phosphate N-acetyltransferase: glmU.
5. UDP-N-acetyl-alpha-D-glucosamine => UDP-N-acetyl-3-(1-carboxyvinyl)-D-glucosamine. Phosphoenolpyruvate + UDP-N-acetyl-alpha-D-glucosamine <=> UDP-N-acetyl-3-(1-carboxyvinyl)-D-glucosamine + Orthophosphate (R00660, EC 2.5.1.7). Catalysed by UDP-N-acetylglucosamine 1-carboxyvinyltransferase: murA (D1093_09405).
6. UDP-N-acetyl-3-(1-carboxyvinyl)-D-glucosamine => UDP-N-acetylmuramate. UDP-N-acetylmuramate + NAD+ <=> UDP-N-acetyl-3-(1-carboxyvinyl)-D-glucosamine + NADH + H+ (R03191, EC 1.3.1.98). Catalysed by UDP-N-acetylmuramate dehydrogenase: murB (D1093_07855). Alternatively: UDP-N-acetylmuramate + NADP+ <=> UDP-N-acetyl-3-(1-carboxyvinyl)-D-glucosamine + NADPH + H+ (R03192, EC 1.3.1.98). Catalysed by UDP-N-acetylmuramate dehydrogenase: murB.

## Reaction sequence 2 (genes listed for only part of it)
1. alpha-D-Glucose => alpha-D-Glucose 6-phosphate. Reaction R01786 or R02189. No gene is listed for this step.
2. alpha-D-Glucose 6-phosphate <=> D-Glucose 1-phosphate. D-Glucose 1-phosphate <=> alpha-D-Glucose 6-phosphate (R00959, EC 5.4.2.2). Catalysed by phosphoglucomutase: D1093_08995.
3. D-Glucose 1-phosphate <=> UDP-glucose. UTP + D-Glucose 1-phosphate <=> Diphosphate + UDP-glucose (R00289, EC 2.7.7.9). Catalysed by UTP--glucose-1-phosphate uridylyltransferase: D1093_02215.

## Further reactions
alpha-D-Glucose 6-phosphate <=> beta-D-Fructose 6-phosphate (R02740, EC 5.3.1.9). Catalysed by glucose-6-phosphate isomerase: D1093_02000.
alpha-D-Glucose 6-phosphate <=> D-Fructose 6-phosphate (R13199, EC 5.3.1.9). Catalysed by glucose-6-phosphate isomerase: D1093_02000.
D-Mannose => D-Mannose 6-phosphate. Protein N(pi)-phospho-L-histidine + D-Mannose <=> Protein histidine + D-Mannose 6-phosphate (R02630, EC 2.7.1.191). Catalysed by mannose PTS system EIIA component: D1093_01620.

This pathway is Amino sugar and nucleotide sugar metabolism - Bartonella kosoy.
KEGG pathway bky00520
Class: Metabolism > Glycan biosynthesis and metabolism

## Modules complete in this genome
UDP-GlcNAc biosynthesis, prokaryotes, Fru-6P => UDP-GlcNAc (M00909)
UDP-MurNAc biosynthesis, Fru-6P => UDP-MurNAc (M00995)
